One subsystem of AGORA2 Campylobacter jejuni NCTC11351, a genome-scale metabolic model of Campylobacter jejuni NCTC11351, version 2.01: 13 reactions and 6 genes.

reaction | equation | compartment | EC | gene rule | PMID
1-deoxy-D-xylulose 5-phosphate synthase | Glyceraldehyde 3-phosphate + H+ + Pyruvate => CO2 + 1-deoxy-D-xylulose 5-phosphate | cytosol | 4.1.3.37 | Campylobacter_jejuni_NCTC11351__.RAST.CDS.325 | -
1-deoxy-D-xylulose reductoisomerase, reversible | 1-deoxy-D-xylulose 5-phosphate + H+ + NADPH <=> 2-C-methyl-D-erythritol 4-phosphate + NADP+ | cytosol | 1.1.1.267 | Campylobacter_jejuni_NCTC11351__.RAST.CDS.1455 | -
2-C-methyl-D-erythritol 4-phosphate cytidylyltransferase | 2-C-methyl-D-erythritol 4-phosphate + CTP + H+ => 4-(cytidine 5-diphospho)-2-C-methyl-D-erythritol + Diphosphate | cytosol | 2.7.7.60 | Campylobacter_jejuni_NCTC11351__.RAST.CDS.1731 | -
4-(cytidine 5-diphospho)-2-C-methyl-D-erythritol kinase | 4-(cytidine 5-diphospho)-2-C-methyl-D-erythritol + ATP => 2-phospho-4-(cytidine 5-diphospho)-2-C-methyl-D-erythritol + ADP + H+ | cytosol | 2.7.1.148 | Campylobacter_jejuni_NCTC11351__.RAST.CDS.1216 | -
2-C-methyl-D-erythritol 2,4-cyclodiphosphate synthase | 2-phospho-4-(cytidine 5-diphospho)-2-C-methyl-D-erythritol => 2-C-methyl-D-erythritol 2,4-cyclodiphosphate + CMP | cytosol | 4.6.1.12 | Campylobacter_jejuni_NCTC11351__.RAST.CDS.1731 | -
2C-methyl-D-erythritol 2,4 cyclodiphosphate dehydratase | 2-C-methyl-D-erythritol 2,4-cyclodiphosphate + NADH => 1-hydroxy-2-methyl-2-(E)-butenyl 4-diphosphate + H2O + NAD+ | cytosol | 1.17.7.1 | Campylobacter_jejuni_NCTC11351__.RAST.CDS.667 | -
1-hydroxy-2-methyl-2-(E)-butenyl 4-diphosphate reductase (dmpp) | 1-hydroxy-2-methyl-2-(E)-butenyl 4-diphosphate + H+ + NADH => Dimethylallyl diphosphate + H2O + NAD+ | cytosol | 1.17.1.2 | Campylobacter_jejuni_NCTC11351__.RAST.CDS.864 | -
4-hydroxy-3-methylbut-2-enyl diphosphate reductase (NADP), reversible | 1-hydroxy-2-methyl-2-(E)-butenyl 4-diphosphate + H+ + NADPH <=> Dimethylallyl diphosphate + H2O + NADP+ | cytosol | 1.17.1.2 | Campylobacter_jejuni_NCTC11351__.RAST.CDS.864 | -
1-hydroxy-2-methyl-2-(E)-butenyl 4-diphosphate reductase (ipdp) | 1-hydroxy-2-methyl-2-(E)-butenyl 4-diphosphate + H+ + NADH => H2O + Isopentenyl diphosphate + NAD+ | cytosol | 1.17.1.2 | Campylobacter_jejuni_NCTC11351__.RAST.CDS.864 | -
all-trans-Heptaprenyltransferase | all-trans-Heptaprenyl diphosphate + Isopentenyl diphosphate => all-trans-Octaprenyl diphosphate + Diphosphate | cytosol | 2.5.1.90 | - | -
trans-hexaprenyltranstransferase | all-trans-Hexaprenyl diphosphate + Isopentenyl diphosphate => all-trans-Heptaprenyl diphosphate + Diphosphate | cytosol | 2.5.1.30 | - | -
Hexaprenyl-pyrophosphate-synthase | Farnesyl diphosphate + 3 Isopentenyl diphosphate => all-trans-Hexaprenyl diphosphate + 3 Diphosphate | cytosol | 2.5.1.83 | - | -
isopentenyl-diphosphateNAD(P)+ oxidoreductase | 1-hydroxy-2-methyl-2-(E)-butenyl 4-diphosphate + H+ + NADPH => H2O + Isopentenyl diphosphate + NADP+ | cytosol | 1.17.1.2 | Campylobacter_jejuni_NCTC11351__.RAST.CDS.864 | -

Genes: Campylobacter_jejuni_NCTC11351__.RAST.CDS.1216, Campylobacter_jejuni_NCTC11351__.RAST.CDS.864, Campylobacter_jejuni_NCTC11351__.RAST.CDS.1455, Campylobacter_jejuni_NCTC11351__.RAST.CDS.325, Campylobacter_jejuni_NCTC11351__.RAST.CDS.667, Campylobacter_jejuni_NCTC11351__.RAST.CDS.1731

Subsystem: Terpenoid backbone biosynthesis